Pathway: ECM-receptor interaction - Coturnix japonica (Japanese quail)
KEGG pathway cjo04512
Organism: Coturnix japonica (Japanese quail) (Eukaryotes > Animals > Birds > Galliformes)
The steps and any description are KEGG's general ones. This genome's genes are matched to them by orthology.
Class: Environmental Information Processing > Signaling molecules and interaction

## Interactions and regulation (reference wiring, genes placed by orthology)
COL1A2 group (COL1A2, COL1A1, COL2A1, COL4A2, COL4A1, COL4A4, COL4A3, COL4A5, COL4A6, COL6A6, COL6A3, COL6A2, COL6A1, COL9A3, COL9A1, COL9A2) activates the complex of ITGB1 + ITGA1.
LAMC1 group (LAMC1, LAMB1, LAMA1, LAMA2, LAMA5, LAMA3, LAMA4, LAMB2, LAMB3, LAMB4, LAMC2, LAMC3, 107319878 [LAMB2]) activates the complex of ITGB1 + ITGA1.
COL1A2 group activates the complex of ITGA2 + ITGB1.
LAMC1 group activates the complex of ITGA2 + ITGB1.
FN1 activates the complex of ITGA8 + ITGB1.
VTN activates the complex of ITGA8 + ITGB1.
TNXB group (TNXB, TNC, TNR, TNN) activates the complex of ITGA8 + ITGB1.
The complex of NPNT + FREM2/FREM1 + FRAS1 activates the complex of ITGA8 + ITGB1.
VTN activates the complex of ITGAV + ITGB3.
FN1 activates the complex of ITGAV + ITGB3.
VWF activates the complex of ITGAV + ITGB3.
SPP1 activates the complex of ITGAV + ITGB3.
IBSP activates the complex of ITGAV + ITGB3.
DMP1 activates the complex of ITGAV + ITGB3.
107313329 [MEPE] activates the complex of ITGAV + ITGB3.
COL1A2 group activates CD44.
CD44 is linked to Hyaluronic acid via Hyaluronic acid.
FN1 activates CD44.
LAMC1 group activates CD44.
COL1A2 group activates SDC1/SDC4.
FN1 activates SDC1/SDC4.
CHAD activates the complex of ITGA2 + ITGB1.
LAMC1 group activates the complex of ITGA3 + ITGB1.
RELN activates the complex of ITGA3 + ITGB1.
THBS1 group (THBS1, THBS2, THBS4, COMP) activates the complex of ITGA3 + ITGB1.
COL1A2 group activates the complex of ITGA3 + ITGB1.
TNXB group activates the complex of ITGA9 + ITGB1.
SPP1 activates the complex of ITGA9 + ITGB1.
COL1A2 group activates the complex of ITGA9 + ITGB1.
LAMC1 group activates the complex of ITGA9 + ITGB1.
TNXB group activates the complex of ITGAV + ITGB3.
THBS1 group activates the complex of ITGAV + ITGB3.
VTN activates the complex of ITGA2B + ITGB3.
FN1 activates the complex of ITGA2B + ITGB3.
VWF activates the complex of ITGA2B + ITGB3.
THBS1 group activates the complex of ITGA2B + ITGB3.
THBS1 group activates SDC1/SDC4.
TNXB group activates SDC1/SDC4.
LAMC1 group activates SV2B/SV2C/SV2A.
FN1 activates the complex of ITGA3 + ITGB1.
FN1 activates the complex of ITGA4 + ITGB1.
SPP1 activates the complex of ITGA4 + ITGB1.
COL1A2 group activates the complex of ITGA10 + ITGB1.
COL1A2 group activates the complex of ITGA11 + ITGB1.
FN1 activates the complex of ITGAV + ITGB1.
VTN activates the complex of ITGAV + ITGB5.
IBSP activates the complex of ITGAV + ITGB5.
SPP1 activates the complex of ITGAV + ITGB5.
FN1 activates the complex of ITGB6 + ITGAV.
THBS1 group activates CD36.
VWF activates the complex of GP9 + GP1BB + GP1BA + GP5.
FN1 activates ITGB1.
LAMC1 group activates the complex of ITGA6 + ITGB1.
SPP1 activates the complex of ITGAV + ITGB1.
VTN activates the complex of ITGAV + ITGB1.
TNXB group activates the complex of ITGB6 + ITGAV.
COL1A2 group activates the complex of ITGB8 + ITGAV.
FN1 activates the complex of ITGB8 + ITGAV.
LAMC1 group activates the complex of ITGB8 + ITGAV.
LAMC1 group activates DAG1.
AGRN activates DAG1.
HSPG2 activates DAG1.
THBS1 group activates CD47/107306766 [CD47].
LAMC1 group activates the complex of ITGA7 + ITGB1.
FN1 activates the complex of ITGA4 + ITGB7.
VTN activates the complex of ITGB8 + ITGAV.
LAMC1 group activates the complex of ITGB4 + ITGA6.
HMMR is linked to Hyaluronic acid via Hyaluronic acid.

## Genes
COL1A2 (107309082): collagen alpha-2(I) chain [K06236]
COL1A1 (107325218): LOW QUALITY PROTEIN: collagen alpha-1(I) chain [K06236]
COL2A1 (107306964): collagen alpha-1(II) chain isoform X1 [K19719]
COL4A2 (107307933): collagen alpha-2(IV) chain [K06237]
COL4A1 (107307934): collagen alpha-1(IV) chain [K06237]
COL4A4 (107318047): collagen alpha-4(IV) chain [K06237]
COL4A3 (107318048): collagen alpha-3(IV) chain [K06237]
COL4A5 (107312780): collagen alpha-5(IV) chain isoform X1 [K06237]
COL4A6 (107312782): collagen alpha-6(IV) chain isoform X1 [K06237]
COL6A6 (107309331): collagen alpha-6(VI) chain [K06238]
COL6A3 (107316506): collagen alpha-3(VI) chain isoform X1 [K06238]
COL6A2 (107316360): collagen alpha-2(VI) chain isoform X1 [K06238]
COL6A1 (107316361): collagen alpha-1(VI) chain [K06238]
COL9A3 (107322969): collagen alpha-3(IX) chain [K08131]
COL9A1 (107312063): collagen alpha-1(IX) chain isoform X1 [K08131]
COL9A2 (107323826): collagen alpha-2(IX) chain [K08131]
LAMA1 (107310030): laminin subunit alpha-1 [K05637]
LAMA2 (107311739): laminin subunit alpha-2 isoform X1 [K05637]
LAMA5 (107322934): laminin subunit alpha-5 isoform X1 [K06240]
LAMA3 (107310092): LOW QUALITY PROTEIN: laminin subunit alpha-3 [K06240]
LAMA4 (107311854): laminin subunit alpha-4 [K06241]
LAMB1 (107307972): laminin subunit beta-1 [K05636]
107319878: laminin subunit beta-2-like isoform X1 [K06243]
LAMB2 (107319879): laminin subunit beta-2 [K06243]
LAMB3 (107324774): laminin subunit beta-3 [K06244]
LAMB4 (107307135): laminin subunit beta-4 [K06245]
LAMC1 (107317202): laminin subunit gamma-1 [K05635]
LAMC2 (107317204): laminin subunit gamma-2 [K06246]
LAMC3 (107321813): laminin subunit gamma-3 isoform X1 [K06247]
CHAD (107322307): chondroadherin [K06248]
RELN (107324286): reelin isoform X2 [K06249; EC 3.4.21.-]
THBS1 (107314919): thrombospondin-1 [K16857]
THBS2 (107311485): thrombospondin-2 [K04659]
THBS4 (107305921): thrombospondin-4 isoform X1 [K04659]
COMP (107325349): cartilage oligomeric matrix protein [K04659]
FN1 (107316471): fibronectin 1 precursor [K05717]
SPP1 (107313466): secreted phosphoprotein 1 precursor [K06250]
VTN (107322472): vitronectin [K06251]
TNXB (107321567): LOW QUALITY PROTEIN: tenascin-X [K06252]
TNC (107321653): tenascin isoform X1 [K06252]
TNR (107317287): tenascin-R isoform X2 [K06252]
TNN (107317195): tenascin-N [K06252]
NPNT (107313293): LOW QUALITY PROTEIN: nephronectin [K06824]
FRAS1 (107313175): extracellular matrix protein FRAS1 isoform X1 [K23379]
FREM2 (107308207): FRAS1-related extracellular matrix protein 2 isoform X1 [K23380]
FREM1 (107306150): FRAS1-related extracellular matrix protein 1 isoform X1 [K23380]
VWF (107318080): von Willebrand factor [K03900]
IBSP (107313331): bone sialoprotein 2 [K06253]
DMP1 (107313363): dentin matrix acidic phosphoprotein 1 [K23328]
107313329: ovocleidin-116-like [K26442]
AGRN (107323511): agrin isoform X4 [K06254]
HSPG2 (107323300): LOW QUALITY PROTEIN: basement membrane-specific heparan sulfate proteoglycan core protein [K06255]
ITGA1 (107305976): integrin alpha-1 [K06480]
ITGA2 (107305978): integrin alpha-2 [K06481]
ITGA2B (107325000): integrin alpha-IIb [K06476]
ITGA3 (107325069): integrin alpha-3 [K06482]
ITGA4 (107316604): integrin alpha-4 [K06483]
ITGA6 (107316693): integrin alpha-6 isoform X1 [K06485]
ITGA7 (107325796): integrin alpha-7 isoform X1 [K06583]
ITGA8 (107309024): integrin alpha-8 [K06584]
ITGA9 (107309871): LOW QUALITY PROTEIN: integrin alpha-9 [K06585]
ITGA10 (107324318): integrin alpha-10 [K06586]
ITGA11 (107318934): integrin alpha-11 isoform X1 [K06587]
ITGAV (107316434): integrin alpha-V [K06487]
ITGB1 (107308921): integrin beta-1 precursor [K05719]
ITGB3 (107325258): integrin beta-3 isoform X1 [K06493]
ITGB4 (107322089): integrin beta-4 isoform X1 [K06525]
ITGB5 (107316778): integrin beta-5 [K06588]
ITGB6 (107317016): integrin beta-6 [K06589]
ITGB7 (107306950): integrin beta-7 isoform X1 [K06590]
ITGB8 (107309198): integrin beta-8 isoform X1 [K06591]
CD44 (107314385): CD44 antigen isoform X1 [K06256]
SDC1 (107312253): syndecan-1 [K06257]
SDC4 (107322940): syndecan-4 isoform X1 [K16338]
SV2B (107318858): synaptic vesicle glycoprotein 2B [K06258]
SV2C (107306071): synaptic vesicle glycoprotein 2C [K06258]
SV2A (107324359): synaptic vesicle glycoprotein 2A [K06258]
CD36 (107321009): platelet glycoprotein 4 [K06259]
GP5 (107318186): platelet glycoprotein V [K06260]
GP1BA (107325583): platelet glycoprotein Ib alpha chain [K06261]
GP1BB (107321060): platelet glycoprotein Ib beta chain [K06262]
GP9 (107319684): platelet glycoprotein IX [K06263]
DAG1 (107319593): dystroglycan [K06265]
107306766: leukocyte surface antigen CD47-like [K06266]
CD47 (107321133): leukocyte surface antigen CD47 [K06266]
HMMR (107320253): hyaluronan mediated motility receptor [K06267]
